MapMan bin: Coenzyme metabolism > chlorophyll metabolism > chlorophyll biosynthesis > Mg-protoporphyrin IX monomethylester cyclase complex > catalytic component CRD1
Species: Eragrostis curvula
Database: MapMan bin assignment (PLAZA 5.0)
Identifier: 7.13.1.3.1
Parent bin: Coenzyme metabolism > chlorophyll metabolism > chlorophyll biosynthesis > Mg-protoporphyrin IX monomethylester cyclase complex

Genes assigned to this bin (1):
- EJB05_32415
